Organism: Brachybacterium endophyticum. Proteins placed by automatic annotation (unreviewed entries).

Sub-pathway: D-fructose 6-phosphate from N-acetylneuraminate
Step 3 of 5: N-acylglucosamine-6-phosphate 2-epimerase (EC 5.1.3.9). Genes: nanE (DEO23_14890, A0A2U2RGT4)
  an N-acyl-D-glucosamine 6-phosphate = an N-acyl-D-mannosamine 6-phosphate [RHEA:23932]
Step 5 of 5: glucosamine-6-phosphate deaminase (EC 3.5.99.6). Genes: nagB (DEO23_08830, A0A2U2RM80)
  alpha-D-glucosamine 6-phosphate + H2O = beta-D-fructose 6-phosphate + NH4(+) [RHEA:12172]

Pathway: N-acetylneuraminate degradation (amino-sugar metabolism) in Brachybacterium endophyticum.
